Enzyme classification > EC_5 isomerases > EC_5.1 racemase or epimerase
Prasinoderma coloniale, MapMan bin assignment (PLAZA 5.0)

Identifier: 50.5.1
Parent bin: Enzyme classification > EC_5 isomerases

Genes assigned to this bin (1):
- PRCOL_00006965
